# Protein biosynthesis > organelle machinery > plastidial ribosome biogenesis > small ribosomal subunit proteome > component uS5c

Organism: Manihot esculenta
Source: MapMan bin assignment (MapMan store resource 540)

Genes assigned to this bin (1):
- LOC110604059 (30S ribosomal protein S5, chloroplastic)

Identifier: 17.6.2.3.5
Parent bin: Protein biosynthesis > organelle machinery > plastidial ribosome biogenesis > small ribosomal subunit proteome
